Pathway: O-Antigen repeat unit biosynthesis - Spirosoma foliorum
KEGG pathway sfol00542
Organism: Spirosoma foliorum (Prokaryotes > Bacteria > Bacteroidota > Spirosoma)
Projected from a reference pathway through KEGG orthologs, so not all of it need apply to this organism.
Class: Metabolism > Glycan biosynthesis and metabolism

[Genes]
  H3H32_14350: undecaprenyl/decaprenyl-phosphate alpha-N-acetylglucosaminyl 1-phosphate transferase [K02851; EC 2.7.8.33, 2.7.8.35]
